# Predicted complex CEACAM7-FGF1-GPC1-GPC4 and others
Organism: Homo sapiens
Complex Portal accession: CPX-13396

Components:
1. GPC4 (Glypican-4, UniProt O75487)
2. FGF1 (Fibroblast growth factor 1, UniProt P05230)
3. GPC1 (Glypican-1, UniProt P35052)
4. TGFBR3 (Transforming growth factor beta receptor type 3, UniProt Q03167)
5. CEACAM7 (Cell adhesion molecule CEACAM7, UniProt Q14002)
6. HBEGF (Proheparin-binding EGF-like growth factor, UniProt Q99075)

hu.MAP: huMAP3_08897.1
Evidence: machine learning method evidence used in automatic assertion (ECO:0008004)